Organism: Parvibacter caecicola. Proteins placed by automatic annotation (unreviewed entries).

Sub-pathway: NAD(+) from deamido-NAD(+) (ammonia route)
Step 1 of 1: NAD(+) synthase (EC 6.3.1.5). Genes: nadE (E5982_06040, A0A4T9TBC5)
  deamido-NAD(+) + NH4(+) + ATP = AMP + diphosphate + NAD(+) + H(+) [RHEA:21188]

Sub-pathway: nicotinate D-ribonucleotide from nicotinate
Step 1 of 1: nicotinate phosphoribosyltransferase (EC 6.3.4.21). Genes: E5982_01535 (A0A4T9T9Q2)
  5-phospho-alpha-D-ribose 1-diphosphate + nicotinate + ATP + H2O = nicotinate beta-D-ribonucleotide + ADP + phosphate + diphosphate [RHEA:36163]

Pathway: NAD(+) biosynthesis (cofactor biosynthesis) in Parvibacter caecicola.
